# Protein modification > phosphorylation > protein kinase (BUB)

Organism: Cucumis sativus L.
Source: MapMan bin assignment (PLAZA 5.0)

Genes assigned to this bin (1):
- CsaV3_7G005870

Identifier: 18.4.8
Parent bin: Protein modification > phosphorylation
